Pathway: Fanconi anemia pathway - Nitrosopumilus oxyclinae
KEGG pathway nox03460
Organism: Nitrosopumilus oxyclinae (Prokaryotes > Archaea > Nitrososphaerota > Nitrosopumilus)
The steps and any description are KEGG's general ones. This genome's genes are matched to them by orthology.
Class: Genetic Information Processing > Replication and repair

Genes
- C5F49_00520: recombinase RecA [K04482]
- C5F49_02360: heavy metal resistance protein CzcA [K10848; EC 3.1.-.-]
